Pathway: Biosynthesis of siderophore group nonribosomal peptides - Lysobacter enzymogenes M497-1
KEGG pathway lem01053
Organism: Lysobacter enzymogenes M497-1 (Prokaryotes > Bacteria > other Gammaproteobacteria > Lysobacter)
Derived from the reference map by orthology, which does not show that the pathway is active here.
Class: Metabolism > Metabolism of terpenoids and polyketides

Reactions:
  Chorismate <=> Isochorismate (R01717, EC 5.4.4.2). Catalysed by isochorismate synthase: entC (LEN_2412).
  Isochorismate => (2S,3S)-2,3-Dihydro-2,3-dihydroxybenzoate. Isochorismate + H2O <=> (2S,3S)-2,3-Dihydro-2,3-dihydroxybenzoate + Pyruvate (R03037, EC 3.3.2.1). Catalysed by bifunctional isochorismate lyase / aryl carrier protein: LEN_2414.
  (2S,3S)-2,3-Dihydro-2,3-dihydroxybenzoate => 2,3-Dihydroxybenzoate. (2S,3S)-2,3-Dihydro-2,3-dihydroxybenzoate + NAD+ <=> 2,3-Dihydroxybenzoate + NADH + H+ (R01505, EC 1.3.1.28). Catalysed by 2,3-dihydro-2,3-dihydroxybenzoate dehydrogenase: LEN_2417.
  2,3-Dihydroxybenzoate => Enterochelin. 6 ATP + 3 2,3-Dihydroxybenzoate + 3 L-Serine <=> Enterochelin + 6 AMP + 6 Diphosphate (R07644, EC 6.3.2.14). Catalysed by bifunctional isochorismate lyase / aryl carrier protein: LEN_2414; enterobactin synthetase component D / holo-[acyl-carrier protein] synthase: entD (LEN_0188); 2,3-dihydroxybenzoate---[aryl-carrier protein] ligase: entE (LEN_2413); L-serine---[L-seryl-carrier protein] ligase: LEN_4535.
